Riboflavin biosynthesis in Haloactinospora alba

Class: Cofactor biosynthesis. Proteins placed by automatic annotation (unreviewed entries).

Sub-pathway: 2-hydroxy-3-oxobutyl phosphate from D-ribulose 5-phosphate
Step 1 of 1: 3,4-dihydroxy-2-butanone-4-phosphate synthase (EC 4.1.99.12); GTP cyclohydrolase II (EC 3.5.4.25). Genes: ribBA (FHX37_1222, A0A543NHK9)
  D-ribulose 5-phosphate = (2S)-2-hydroxy-3-oxobutyl phosphate + formate + H(+) [RHEA:18457]
  GTP + 4 H2O = 2,5-diamino-6-hydroxy-4-(5-phosphoribosylamino)-pyrimidine + formate + 2 phosphate + 3 H(+) [RHEA:23704]

Sub-pathway: riboflavin from 2-hydroxy-3-oxobutyl phosphate and 5-amino-6-(D-ribitylamino)uracil
Step 1 of 2: 6,7-dimethyl-8-ribityllumazine synthase (EC 2.5.1.78). Genes: ribH (FHX37_1223, A0A543NHK7)
  (2S)-2-hydroxy-3-oxobutyl phosphate + 5-amino-6-(D-ribitylamino)uracil = 6,7-dimethyl-8-(1-D-ribityl)lumazine + phosphate + 2 H2O + H(+) [RHEA:26152]
